Photosynthesis > photophosphorylation > photosystem I > PS-I complex > component PsaG
Oropetium thomaeum, MapMan bin assignment (PLAZA 5.0)

Identifier: 1.1.4.2.7
Parent bin: Photosynthesis > photophosphorylation > photosystem I > PS-I complex

Genes assigned to this bin (1):
- Ot_Chr2_g05554
